A KEGG organism pathway
Organism: Photorhabdus laumondii subsp. laumondii TTO1 (Prokaryotes > Bacteria > Enterobacteria > Photorhabdus)
The steps and any description are KEGG's general ones. This genome's genes are matched to them by orthology.

[Reaction sequence 1]
(1) Pyruvate + Thiamin diphosphate => 2-(alpha-Hydroxyethyl)thiamine diphosphate. Pyruvate + Thiamin diphosphate <=> 2-(alpha-Hydroxyethyl)thiamine diphosphate + CO2 (R00014, EC 1.2.4.1). Catalysed by pyruvate dehydrogenase E1 component: aceE (plu3623).
(2) 2-(alpha-Hydroxyethyl)thiamine diphosphate + Enzyme N6-(lipoyl)lysine <=> [Dihydrolipoyllysine-residue acetyltransferase] S-acetyldihydrolipoyllysine + Thiamin diphosphate (R03270, EC 1.2.4.1). Catalysed by pyruvate dehydrogenase E1 component: aceE.
(3) [Dihydrolipoyllysine-residue acetyltransferase] S-acetyldihydrolipoyllysine => Acetyl-CoA + Enzyme N6-(dihydrolipoyl)lysine. Acetyl-CoA + Enzyme N6-(dihydrolipoyl)lysine <=> CoA + [Dihydrolipoyllysine-residue acetyltransferase] S-acetyldihydrolipoyllysine (R02569, EC 2.3.1.12). Catalysed by pyruvate dehydrogenase E2 component (dihydrolipoyllysine-residue acetyltransferase): aceF (plu3622).
Alternative to steps 1-3: Pyruvate => Acetyl-CoA. Pyruvate + CoA + NAD+ <=> Acetyl-CoA + CO2 + NADH + H+ (R00209, EC 1.2.1.104). Catalysed by pyruvate dehydrogenase E1 component: aceE; dihydrolipoyl dehydrogenase: lpdA (plu3621); pyruvate dehydrogenase E2 component (dihydrolipoyllysine-residue acetyltransferase): aceF.
(4) Enzyme N6-(dihydrolipoyl)lysine <=> Enzyme N6-(lipoyl)lysine. Enzyme N6-(dihydrolipoyl)lysine + NAD+ <=> Enzyme N6-(lipoyl)lysine + NADH + H+ (R07618, EC 1.8.1.4). Catalysed by dihydrolipoyl dehydrogenase: lpdA.

[Reaction sequence 2]
(1) Octanoyl-[acp] => [Lipoyl-carrier protein E2]-N6-octanoyl-L-lysine. Octanoyl-[acp] + Lipoyl-carrier protein E2 <=> [Lipoyl-carrier protein E2]-N6-octanoyl-L-lysine + Acyl-carrier protein (R12427, EC 2.3.1.181). Catalysed by lipoyl(octanoyl) transferase: lipB (plu1292).
(2) [Lipoyl-carrier protein E2]-N6-octanoyl-L-lysine => Enzyme N6-(dihydrolipoyl)lysine. [Lipoyl-carrier protein E2]-N6-octanoyl-L-lysine + [Fe-S] cluster scaffold protein carrying a [4Fe-4S]2+ cluster + 2 S-Adenosyl-L-methionine + 2 Reduced [2Fe-2S] ferredoxin + 8 H+ <=> Enzyme N6-(dihydrolipoyl)lysine + [Fe-S] cluster scaffold protein + 2 Hydrogen sulfide + 4 Fe2+ + 2 L-Methionine + 2 5'-Deoxyadenosine + 2 Oxidized [2Fe-2S] ferredoxin (R12423, EC 2.8.1.8). Catalysed by lipoyl synthase: lipA (plu1291).
(3) From the substrate of step 1: Octanoyl-[acp] => [Glycine cleavage system H]-N6-octanoyl-L-lysine. Octanoyl-[acp] + Glycine cleavage system H <=> [Glycine cleavage system H]-N6-octanoyl-L-lysine + Acyl-carrier protein (R12428, EC 2.3.1.181). Catalysed by lipoyl(octanoyl) transferase: lipB.
(4) [Glycine cleavage system H]-N6-octanoyl-L-lysine => Dihydrolipoylprotein. [Glycine cleavage system H]-N6-octanoyl-L-lysine + [Fe-S] cluster scaffold protein carrying a [4Fe-4S]2+ cluster + 2 S-Adenosyl-L-methionine + 2 Reduced [2Fe-2S] ferredoxin + 8 H+ <=> Dihydrolipoylprotein + [Fe-S] cluster scaffold protein + 2 Hydrogen sulfide + 4 Fe2+ + 2 L-Methionine + 2 5'-Deoxyadenosine + 2 Oxidized [2Fe-2S] ferredoxin (R12424, EC 2.8.1.8). Catalysed by lipoyl synthase: lipA.

[Reaction sequence 3]
(1) Glycine + Lipoylprotein <=> [Protein]-S8-aminomethyldihydrolipoyllysine + CO2 (R03425, EC 1.4.4.2). Catalysed by glycine cleavage system P protein (glycine dehydrogenase): gcvP (plu3596).
(2) [Protein]-S8-aminomethyldihydrolipoyllysine + Tetrahydrofolate <=> Dihydrolipoylprotein + 5,10-Methylenetetrahydrofolate + Ammonia (R04125, EC 2.1.2.10). Catalysed by glycine cleavage system T protein (aminomethyltransferase): gcvT (plu3598).
(3) Dihydrolipoylprotein <=> Lipoylprotein. Dihydrolipoylprotein + NAD+ <=> Lipoylprotein + NADH + H+ (R03815, EC 1.8.1.4). Catalysed by dihydrolipoyl dehydrogenase: lpdA.
(4) From the substrate of step 2: Glycine + Tetrahydrofolate => Ammonia + 5,10-Methylenetetrahydrofolate. Glycine + Tetrahydrofolate + NAD+ <=> 5,10-Methylenetetrahydrofolate + Ammonia + CO2 + NADH + H+ (R01221, EC 1.4.1.27). Catalysed by glycine cleavage system P protein (glycine dehydrogenase): gcvP; dihydrolipoyl dehydrogenase: lpdA; glycine cleavage system T protein (aminomethyltransferase): gcvT; glycine cleavage system H protein: gcvH (plu3597).

[Further reactions]
2-Oxoglutarate + Thiamin diphosphate => 3-Carboxy-1-hydroxypropyl-ThPP. 2-Oxoglutarate + Thiamin diphosphate <=> 3-Carboxy-1-hydroxypropyl-ThPP + CO2 (R00621, EC 1.2.4.2). Catalysed by 2-oxoglutarate dehydrogenase E1 component: sucA (plu1430).
3-Carboxy-1-hydroxypropyl-ThPP + Enzyme N6-(lipoyl)lysine <=> [Dihydrolipoyllysine-residue succinyltransferase] S-succinyldihydrolipoyllysine + Thiamin diphosphate (R03316, EC 1.2.4.2). Catalysed by 2-oxoglutarate dehydrogenase E1 component: sucA.
Links Thiamin diphosphate + 3-Methyl-2-oxobutanoic acid and 2-Methyl-1-hydroxypropyl-ThPP. 3-Methyl-2-oxobutanoic acid + Thiamin diphosphate <=> 2-Methyl-1-hydroxypropyl-ThPP + CO2 (R07599, EC 1.2.4.4). Catalysed by 2-oxoisovalerate dehydrogenase E1 component: unnamed protein product (plu1883), unnamed protein product (plu2795).
Links 2-Methyl-1-hydroxypropyl-ThPP + Enzyme N6-(lipoyl)lysine and Thiamin diphosphate + [Dihydrolipoyllysine-residue (2-methylpropanoyl)transferase] S-(2-methylpropanoyl)dihydrolipoyllysine. 2-Methyl-1-hydroxypropyl-ThPP + Enzyme N6-(lipoyl)lysine <=> [Dihydrolipoyllysine-residue (2-methylpropanoyl)transferase] S-(2-methylpropanoyl)dihydrolipoyllysine + Thiamin diphosphate (R07600, EC 1.2.4.4). Catalysed by 2-oxoisovalerate dehydrogenase E1 component: unnamed protein product.
Links Thiamin diphosphate + 4-Methyl-2-oxopentanoate and 3-Methyl-1-hydroxybutyl-ThPP. 4-Methyl-2-oxopentanoate + Thiamin diphosphate <=> 3-Methyl-1-hydroxybutyl-ThPP + CO2 (R07601, EC 1.2.4.4). Catalysed by 2-oxoisovalerate dehydrogenase E1 component: unnamed protein product.
Links 3-Methyl-1-hydroxybutyl-ThPP + Enzyme N6-(lipoyl)lysine and Thiamin diphosphate + [Dihydrolipoyllysine-residue (2-methylpropanoyl)transferase] S-(3-methylbutanoyl)dihydrolipoyllysine. 3-Methyl-1-hydroxybutyl-ThPP + Enzyme N6-(lipoyl)lysine <=> [Dihydrolipoyllysine-residue (2-methylpropanoyl)transferase] S-(3-methylbutanoyl)dihydrolipoyllysine + Thiamin diphosphate (R07602, EC 1.2.4.4). Catalysed by 2-oxoisovalerate dehydrogenase E1 component: unnamed protein product.
Links Thiamin diphosphate + (S)-3-Methyl-2-oxopentanoic acid and 2-Methyl-1-hydroxybutyl-ThPP. (S)-3-Methyl-2-oxopentanoic acid + Thiamin diphosphate <=> 2-Methyl-1-hydroxybutyl-ThPP + CO2 (R07603, EC 1.2.4.4). Catalysed by 2-oxoisovalerate dehydrogenase E1 component: unnamed protein product.
Links 2-Methyl-1-hydroxybutyl-ThPP + Enzyme N6-(lipoyl)lysine and Thiamin diphosphate + [Dihydrolipoyllysine-residue (2-methylpropanoyl)transferase] S-(2-methylbutanoyl)dihydrolipoyllysine. 2-Methyl-1-hydroxybutyl-ThPP + Enzyme N6-(lipoyl)lysine <=> [Dihydrolipoyllysine-residue (2-methylpropanoyl)transferase] S-(2-methylbutanoyl)dihydrolipoyllysine + Thiamin diphosphate (R07604, EC 1.2.4.4). Catalysed by 2-oxoisovalerate dehydrogenase E1 component: unnamed protein product.
[Dihydrolipoyllysine-residue succinyltransferase] S-glutaryldihydrolipoyllysine => Enzyme N6-(dihydrolipoyl)lysine + Glutaryl-CoA. Glutaryl-CoA + Enzyme N6-(dihydrolipoyl)lysine <=> CoA + [Dihydrolipoyllysine-residue succinyltransferase] S-glutaryldihydrolipoyllysine (R02571, EC 2.3.1.61). Catalysed by 2-oxoglutarate dehydrogenase E2 component (dihydrolipoamide succinyltransferase): sucB (plu1431).
[Dihydrolipoyllysine-residue succinyltransferase] S-succinyldihydrolipoyllysine => Succinyl-CoA + Enzyme N6-(dihydrolipoyl)lysine. Succinyl-CoA + Enzyme N6-(dihydrolipoyl)lysine <=> CoA + [Dihydrolipoyllysine-residue succinyltransferase] S-succinyldihydrolipoyllysine (R02570, EC 2.3.1.61). Catalysed by 2-oxoglutarate dehydrogenase E2 component (dihydrolipoamide succinyltransferase): sucB.

This pathway is Lipoic acid metabolism - Photorhabdus laumondii subsp. laumondii TTO1.
KEGG pathway plu00785
Class: Metabolism > Metabolism of cofactors and vitamins

[Modules complete in this genome]
Glycine cleavage system (M00621)
Pyruvate oxidation, pyruvate => acetyl-CoA (M00307)
Lipoic acid biosynthesis, plants and bacteria, octanoyl-ACP => dihydrolipoyl-E2/H (M00881)
